UMP biosynthesis via salvage pathway in Achromobacter pulmonis

Class: Pyrimidine metabolism. Proteins placed by automatic annotation (unreviewed entries).

Sub-pathway: UMP from uracil
Step 1 of 1: uracil phosphoribosyltransferase (EC 2.4.2.9). Genes: upp (C1I89_16075, A0A2N8KGI4), upp (LMG26788_04462, A0A6S7EGF7)
  UMP + diphosphate = 5-phospho-alpha-D-ribose 1-diphosphate + uracil [RHEA:13017]
